A KEGG organism pathway
Organism: Cetorhinus maximus (basking shark)
Projected from a reference pathway through KEGG orthologs, so not all of it need apply to this organism.
Only part of this genome's gene assignments is listed here.

Reactions:
  Phosphatidylcholine => Linoleate. Phosphatidylcholine + H2O <=> 1-Acyl-sn-glycero-3-phosphocholine + Linoleate (R07064, EC 3.1.1.4). Catalysed by secretory phospholipase A2: pla2g12b (144668670), LOC144679363 (144679363), LOC144687089 (144687089).

Name of this pathway: Linoleic acid metabolism - Cetorhinus maximus (basking shark)
KEGG pathway cmam00591
Class: Metabolism > Lipid metabolism
